Carbon fixation pathways in prokaryotes - Blattabacterium Cpu (Cryptocercus punctulatus)
KEGG pathway bcp00720
Organism: Blattabacterium Cpu (Cryptocercus punctulatus) (Prokaryotes > Bacteria > Bacteroidota > Blattabacterium)
Derived from the reference map by orthology, which does not show that the pathway is active here.
Class: Metabolism > Energy metabolism

Reactions:
* Acetyl-CoA => Malonyl-CoA. ATP + Acetyl-CoA + HCO3- <=> ADP + Orthophosphate + Malonyl-CoA (R00742, EC 6.4.1.2). Catalysed by acetyl-CoA carboxylase, biotin carboxylase subunit: accC (BLBCPU_485); acetyl-CoA carboxylase carboxyl transferase subunit alpha: accA (BLBCPU_144); acetyl-CoA carboxylase carboxyl transferase subunit beta: accD (BLBCPU_446); acetyl-CoA carboxylase biotin carboxyl carrier protein: accB (BLBCPU_484).
* Succinate <=> Fumarate. Quinone + Succinate <=> Hydroquinone + Fumarate (R02164, EC 1.3.5.1). Catalysed by succinate dehydrogenase flavoprotein subunit: sdhA (BLBCPU_142); succinate dehydrogenase iron-sulfur subunit: sdhB (BLBCPU_143); succinate dehydrogenase cytochrome b subunit: sdhC (BLBCPU_141).
* Fumarate <=> (S)-Malate. (S)-Malate <=> Fumarate + H2O (R01082, EC 4.2.1.2). Catalysed by fumarate hydratase, class II: fumC (BLBCPU_504).
* Oxaloacetate => (S)-Malate. (S)-Malate + NAD+ <=> Oxaloacetate + NADH + H+ (R00342, EC 1.1.1.37). Catalysed by malate dehydrogenase: mdh (BLBCPU_576).
* Succinate => Succinyl-CoA. ATP + Succinate + CoA <=> ADP + Orthophosphate + Succinyl-CoA (R00405, EC 6.2.1.5). Catalysed by succinyl-CoA synthetase alpha subunit: sucD (BLBCPU_039); succinyl-CoA synthetase beta subunit: sucC (BLBCPU_552).
* 2-Oxoglutarate => Isocitrate. Isocitrate + NADP+ <=> 2-Oxoglutarate + CO2 + NADPH + H+ (R00267, EC 1.1.1.42). Catalysed by isocitrate dehydrogenase: icd (BLBCPU_263).
* Isocitrate => cis-Aconitate. Isocitrate <=> cis-Aconitate + H2O (R01900, EC 4.2.1.3). Catalysed by aconitate hydratase: acnA (BLBCPU_017).
* cis-Aconitate => Citrate. Citrate <=> cis-Aconitate + H2O (R01325, EC 4.2.1.3). Catalysed by aconitate hydratase: acnA.
* 10-Formyltetrahydrofolate => 5,10-Methenyltetrahydrofolate. 5,10-Methenyltetrahydrofolate + H2O <=> 10-Formyltetrahydrofolate + H+ (R01655, EC 3.5.4.9). Catalysed by methylenetetrahydrofolate dehydrogenase (NADP+) / methenyltetrahydrofolate cyclohydrolase: folD (BLBCPU_411).
* 5,10-Methenyltetrahydrofolate => 5,10-Methylenetetrahydrofolate. 5,10-Methylenetetrahydrofolate + NADP+ <=> 5,10-Methenyltetrahydrofolate + NADPH (R01220, EC 1.5.1.5). Catalysed by methylenetetrahydrofolate dehydrogenase (NADP+) / methenyltetrahydrofolate cyclohydrolase: folD.
